# Galactose metabolism - Thiomicrospira microaerophila
KEGG pathway tmh00052
Organism: Thiomicrospira microaerophila (Prokaryotes > Bacteria > other Gammaproteobacteria > Thiomicrospira)
The steps and any description are KEGG's general ones. This genome's genes are matched to them by orthology.
Class: Metabolism > Carbohydrate metabolism

## Reactions
  D-Tagatose 6-phosphate <=> D-Tagatose 1,6-bisphosphate. D-Tagatose 6-phosphate + ATP <=> D-Tagatose 1,6-bisphosphate + ADP (R03236, EC 2.7.1.11). Catalysed by ATP-dependent phosphofructokinase / diphosphate-dependent phosphofructokinase: JX580_02005.
  alpha-D-Glucose <=> alpha-D-Glucose 6-phosphate. ATP + alpha-D-Glucose <=> ADP + alpha-D-Glucose 6-phosphate (R01786, EC 2.7.1.2). Catalysed by glucokinase: JX580_07815.
  D-Glucose 1-phosphate <=> UDP-glucose. UTP + D-Glucose 1-phosphate <=> Diphosphate + UDP-glucose (R00289, EC 2.7.7.9). Catalysed by UTP--glucose-1-phosphate uridylyltransferase: galU (JX580_09145).
  D-Glucose 1-phosphate <=> alpha-D-Glucose 6-phosphate (R00959, EC 5.4.2.2). Catalysed by phosphoglucomutase: JX580_10635; phosphomannomutase / phosphoglucomutase: JX580_09935.
